Glycerol degradation via glycerol kinase pathway in Kluyvera genomosp. 3

Class: Polyol metabolism. Proteins placed by automatic annotation (unreviewed entries).

Sub-pathway: sn-glycerol 3-phosphate from glycerol
Step 1 of 1: glycerol kinase (EC 2.7.1.30). Genes: glpK (GY169_00925, A0A6G9REU4)
  glycerol + ATP = sn-glycerol 3-phosphate + ADP + H(+) [RHEA:21644]

Sub-pathway: glycerone phosphate from sn-glycerol 3-phosphate (anaerobic route)
Step 1 of 1: glycerol-3-phosphate dehydrogenase (EC 1.1.5.3). Genes: glpB (GY169_07480, A0A6G9RI77), glpA (GY169_07485, A0A6G9RK30)
  a quinone + sn-glycerol 3-phosphate = dihydroxyacetone phosphate + a quinol [RHEA:18977]
